AGORA2 Corynebacterium kroppenstedtii DNF00591: Inositol phosphate metabolism
Organism: Corynebacterium kroppenstedtii DNF00591
4 reactions and 2 genes.

reaction | equation | compartment | EC | gene rule | PMID
Myo-inositol-1-phosphate isomerase | 1D-myo-inositol 1-phosphate(2-) <-> D-Glucose 6-phosphate | cytosol | 5.5.1.4 | Corynebacterium_kroppenstedtii_DNF00591__.RAST.CDS.313 | -
Myo-Inositol 1-Phosphatase | Water + 1D-myo-inositol 1-phosphate(2-) -> myo-inositol + hydrogenphosphate | cytosol | 3.1.3.25 | Corynebacterium_kroppenstedtii_DNF00591__.RAST.CDS.406 | -
Myo-Inositol 3-Phosphatase | Water + 1D-myo-inositol 3-phosphate(2-) -> myo-inositol + hydrogenphosphate | cytosol | 3.1.3.25 | Corynebacterium_kroppenstedtii_DNF00591__.RAST.CDS.406 | -
Myo-Inositol 4-Phosphatase | Water + 1D-myo-inositol 4-phosphate(2-) -> myo-inositol + hydrogenphosphate | cytosol | 3.1.3.25 | Corynebacterium_kroppenstedtii_DNF00591__.RAST.CDS.406 | -

Genes: Corynebacterium_kroppenstedtii_DNF00591__.RAST.CDS.313, Corynebacterium_kroppenstedtii_DNF00591__.RAST.CDS.406